Protein biosynthesis > ribosome biogenesis > large ribosomal subunit (LSU) > LSU processome > pre-60S ribosomal subunit nuclear assembly > regulatory GTPase (NUG2)
Magnolia biondii, MapMan bin assignment (PLAZA 5.0)

Identifier: 17.1.2.2.1.15
Parent bin: Protein biosynthesis > ribosome biogenesis > large ribosomal subunit (LSU) > LSU processome > pre-60S ribosomal subunit nuclear assembly

Genes assigned to this bin (1):
- MBI17_g43196_MAGBIO
